Serine biosynthesis in Thermococcus kodakarensis KOD1

Genome GCF_000009965.1 (Euryarchaeota); 3 of 4 orthologous groups present.

- SerA, Phosphoglycerate dehydrogenase (COG0111; EC 1.1.1.95): TK_RS09860 (WP_011250916.1, 304 aa)
  (2R)-3-phosphoglycerate + NAD(+) = 3-phosphooxypyruvate + NADH + H(+)
- SerB, Phosphoserine phosphatase (COG0560; EC 3.1.3.3): TK_RS00270 (WP_011249007.1, 209 aa)
  (1) O-phospho-L-serine + H2O = L-serine + phosphate. (2) O-phospho-D-serine + H2O = D-serine + phosphate
- GlyA, Glycine/serine hydroxymethyltransferase (COG0112; EC 2.1.2.1): TK_RS02615 (WP_011249483.1, 431 aa)
  (6R)-5,10-methylene-5,6,7,8-tetrahydrofolate + glycine + H2O = (6S)-5,6,7,8-tetrahydrofolate + L-serine
Not found in this genome: SerC (COG1932)
